Organism: Climacteris rufus. Proteins placed by automatic annotation (unreviewed entries).

Sub-pathway: 5-aminolevulinate from glycine
Step 1 of 1: 5-aminolevulinate synthase (EC 2.3.1.37). Genes: Alas1 (CLIRUF_R00144, A0A7K6R222)
  succinyl-CoA + glycine + H(+) = 5-aminolevulinate + CO2 + CoA [RHEA:12921]

Sub-pathway: coproporphyrinogen-III from 5-aminolevulinate
Step 1 of 4: porphobilinogen synthase (EC 4.2.1.24). Genes: Alad (CLIRUF_R01269, A0A7K6QMP7)
  2 5-aminolevulinate = porphobilinogen + 2 H2O + H(+) [RHEA:24064]
Step 2 of 4: hydroxymethylbilane synthase (EC 2.5.1.61). Genes: Hmbs (CLIRUF_R03266, A0A7K6QF29)
  4 porphobilinogen + H2O = hydroxymethylbilane + 4 NH4(+) [RHEA:13185]
Step 3 of 4: uroporphyrinogen-III synthase (EC 4.2.1.75). Genes: Uros (CLIRUF_R00885, A0A7K6QJ80)
  hydroxymethylbilane = uroporphyrinogen III + H2O [RHEA:18965]
Step 4 of 4: uroporphyrinogen decarboxylase (EC 4.1.1.37). Genes: Urod (CLIRUF_R11431, A0A7K6QQC6)
  uroporphyrinogen III + 4 H(+) = coproporphyrinogen III + 4 CO2 [RHEA:19865]
  uroporphyrinogen I + 4 H(+) = coproporphyrinogen I + 4 CO2 [RHEA:31239]

Sub-pathway: protoporphyrinogen-IX from coproporphyrinogen-III (O2 route)
Step 1 of 1: coproporphyrinogen oxidase (EC 1.3.3.3). Genes: Cpox (CLIRUF_R11353, A0A7K6QMC3)
  coproporphyrinogen III + O2 + 2 H(+) = protoporphyrinogen IX + 2 CO2 + 2 H2O [RHEA:18257]

Pathway: protoporphyrin-IX biosynthesis (porphyrin-containing compound metabolism) in Climacteris rufus.
